Organism: Nonomuraea jabiensis. Proteins placed by automatic annotation (unreviewed entries).

Sub-pathway: L-serine from 3-phospho-D-glycerate
Step 1 of 3: phosphoglycerate dehydrogenase (EC 1.1.1.95); 2-oxoglutarate reductase (EC 1.1.1.399). Genes: HD596_001032 (A0A7W9FZA0)
  (2R)-3-phosphoglycerate + NAD(+) = 3-phosphooxypyruvate + NADH + H(+) [RHEA:12641]
  (R)-2-hydroxyglutarate + NAD(+) = 2-oxoglutarate + NADH + H(+) [RHEA:49612]
Step 2 of 3: phosphoserine transaminase (EC 2.6.1.52). Genes: serC (HD596_003711, A0A7W9G496)
  O-phospho-L-serine + 2-oxoglutarate = 3-phosphooxypyruvate + L-glutamate [RHEA:14329]
  4-(phosphooxy)-L-threonine + 2-oxoglutarate = (R)-3-hydroxy-2-oxo-4-phosphooxybutanoate + L-glutamate [RHEA:16573]
Step 3 of 3: phosphoserine phosphatase (EC 3.1.3.3). Genes: HD596_003142 (A0A7W9G3B5)
  O-phospho-D-serine + H2O = D-serine + phosphate [RHEA:24873]
  O-phospho-L-serine + H2O = L-serine + phosphate [RHEA:21208]

Pathway: L-serine biosynthesis (amino-acid biosynthesis) in Nonomuraea jabiensis.
